D-ribose 5-phosphate biosynthesis in Methanocorpusculum labreanum Z

Class: Carbohydrate biosynthesis. Proteins placed by automatic annotation (unreviewed entries).

Member: 5,6,7,8-tetrahydromethanopterin hydro-lyase (EC 4.2.1.147); 3-hexulose-6-phosphate synthase (EC 4.1.2.43). Genes: fae-hps (Mlab_0996, A2SS59)
  5,6,7,8-tetrahydromethanopterin + formaldehyde = 5,10-methylenetetrahydromethanopterin + H2O [RHEA:24678]
  D-ribulose 5-phosphate + formaldehyde = D-arabino-hex-3-ulose 6-phosphate [RHEA:25201]
